Histidine metabolism in Kosakonia sacchari SP1
Subsystem of AGORA2 Kosakonia sacchari SP1, a genome-scale metabolic model of Kosakonia sacchari SP1, version 2.01. It holds 18 reactions and 18 genes.
Reactions are grouped by the subsystem they have in other AGORA2 strains.

1. ATP phosphoribosyltransferase, EC 2.4.2.17
   ATP + 5-Phospho-alpha-D-ribose 1-diphosphate => Diphosphate + 1-(5-Phosphoribosyl)-ATP  (cytoplasm)
   Genes: 1235834.3.2883_1.peg

2. phosphoribosyl-ATP pyrophosphatase, EC 3.6.1.31
   Water + 1-(5-Phosphoribosyl)-ATP => proton + Diphosphate + 1-(5-Phosphoribosyl)-AMP  (cytoplasm)
   Genes: 1235834.3.2890_5_4.peg

3. phosphoribosyl-AMP cyclohydrolase, EC 3.5.4.19
   Water + 1-(5-Phosphoribosyl)-AMP => 1-(5-Phosphoribosyl)-5-[(5-phosphoribosylamino)methylideneamino]imidazole-4-carboxamide  (cytoplasm)
   Genes: 1235834.3.2890_5_4.peg

4. 1-(5-phosphoribosyl)-5-[(5-phosphoribosylamino)methylideneamino)imidazole-4-carboxamide isomerase, EC 5.3.1.16
   1-(5-Phosphoribosyl)-5-[(5-phosphoribosylamino)methylideneamino]imidazole-4-carboxamide <=> 5-[(5-phospho-1-deoxyribulos-1-ylamino)methylideneamino]-1-(5-phosphoribosyl)imidazole-4-carboxamide  (cytoplasm)
   Genes: 1235834.3.2888_6.peg

5. Imidazole-glycerol-3-phosphate synthase, EC 2.4.2.-
   L-glutamine + 5-[(5-phospho-1-deoxyribulos-1-ylamino)methylideneamino]-1-(5-phosphoribosyl)imidazole-4-carboxamide => 5-Amino-1-(5-Phospho-D-ribosyl)imidazole-4-carboxamide + D-erythro-1-(Imidazol-4-yl)glycerol 3-phosphate + L-glutamate + proton  (cytoplasm)
   Genes: 1235834.3.2887_7.peg

6. imidazoleglycerol-phosphate dehydratase, EC 4.2.1.19
   D-erythro-1-(Imidazol-4-yl)glycerol 3-phosphate => Water + 3-(Imidazol-4-yl)-2-oxopropyl phosphate  (cytoplasm)
   Genes: 1235834.3.2886_11_8.peg

7. Histidinol-phosphate aminotransferase (EC 2.6.1.9)
   2-Oxoglutarate + L-Histidinol phosphate <=> L-glutamate + 3-(Imidazol-4-yl)-2-oxopropyl phosphate  (cytoplasm)
   Genes: 1235834.3.2885_9.peg

8. Nforglu[c] amidohydrolase, EC 3.5.1.68
   Water + N-Formyl-L-glutamate <=> Formate + L-glutamate  (cytoplasm)
   Genes: hutG

9. histidinol-phosphatase, EC 3.1.3.15
   Water + L-Histidinol phosphate => L-Histidinol + hydrogenphosphate  (cytoplasm)
   Genes: 1235834.3.2886_11_8.peg

10. histidinol dehydrogenase, EC 1.1.1.23
   Water + L-Histidinol + 2 Nicotinamide adenine dinucleotide => 3 proton + L-histidine + 2 Nicotinamide adenine dinucleotide - reduced  (cytoplasm)
   Genes: 1235834.3.2884_15.peg

11. Histidase, EC 4.3.1.3
   L-histidine => Ammonium + Urocanate  (cytoplasm)
   Genes: C813_RS30050 or hutH

12. Urocanase, EC 4.2.1.49
   Water + Urocanate => 4-Imidazolone-5-propanoate  (cytoplasm)
   Genes: hutU or C813_RS30005

13. Imidazolonepropionase, EC 3.5.2.7
   4-Imidazolone-5-propanoate + Water => N-Formimidoyl-L-glutamate + proton  (cytoplasm)
   Genes: hutI

14. N-Formimino-L-glutamate iminohydrolase, EC 3.5.3.8
   N-Formimidoyl-L-glutamate + Water + proton <=> N-Formyl-L-glutamate + Ammonium  (cytoplasm)
   Genes: C813_RS30070

15. L-histidinol:NAD+ oxidoreductase
   L-Histidinol + Nicotinamide adenine dinucleotide <=> proton + L-Histidinal + Nicotinamide adenine dinucleotide - reduced  (cytoplasm)
   Genes: hisD

16. L-histidinal:NAD+ oxidoreductase
   Water + L-Histidinal + Nicotinamide adenine dinucleotide => 2 proton + L-histidine + Nicotinamide adenine dinucleotide - reduced  (cytoplasm)
   Genes: hisD

17. Imidazole Acetaldeyde Dehydrogenase, EC 1.2.1.3
   Water + imidazole-4-acetaldehyde + Nicotinamide adenine dinucleotide => 2 proton + imidazol-4-ylacetate + Nicotinamide adenine dinucleotide - reduced  (cytoplasm)
   Genes: C813_RS35065 or exaC

18. iad[c] amidohydrolase, EC 3.5.1.4
   Water + Indole-3-acetamide => indole-3-acetate + Ammonium  (cytoplasm)
   Genes: C813_RS41265

Genes: 1235834.3.2883_1.peg, C813_RS30050, hutH, 1235834.3.2884_15.peg, hisD, 1235834.3.2886_11_8.peg, 1235834.3.2885_9.peg, 1235834.3.2887_7.peg, C813_RS35065, exaC, C813_RS41265, hutI, C813_RS30070, hutG, 1235834.3.2890_5_4.peg, 1235834.3.2888_6.peg, hutU, C813_RS30005